Organism: Hordeum vulgare
Source: MapMan bin assignment (PLAZA 5.0)

Genes assigned to this bin (10):
Horvu_MOREX_1H01G607000 Horvu_MOREX_1H01G607100 Horvu_MOREX_1H01G607400 Horvu_MOREX_1H01G607500 Horvu_MOREX_2H01G188700 Horvu_MOREX_2H01G377300 Horvu_MOREX_3H01G556100 Horvu_MOREX_3H01G556200 Horvu_MOREX_6H01G512400 Horvu_MOREX_Un01G060200

MapMan bin: RNA processing > RNA modification > tRNA-derived fragment biogenesis > T2-type RNase (RNS)
Identifier: 16.5.11.1
Parent bin: RNA processing > RNA modification > tRNA-derived fragment biogenesis
